L-threonine biosynthesis in Fusarium tjaetaba

Class: Amino-acid biosynthesis. Proteins placed by automatic annotation (unreviewed entries).

Sub-pathway: L-threonine from L-aspartate
Step 2 of 5: aspartate-semialdehyde dehydrogenase (EC 1.2.1.11). Genes: FTJAE_2809 (A0A8H5RZU4)
  L-aspartate 4-semialdehyde + phosphate + NADP(+) = 4-phospho-L-aspartate + NADPH + H(+) [RHEA:24284]
Step 3 of 5: homoserine dehydrogenase (EC 1.1.1.3). Genes: FTJAE_7151 (A0A8H5VT54)
  L-homoserine + NADP(+) = L-aspartate 4-semialdehyde + NADPH + H(+) [RHEA:15761]
Step 4 of 5: homoserine kinase (EC 2.7.1.39). Genes: FTJAE_1391 (A0A8H5SA99)
  L-homoserine + ATP = O-phospho-L-homoserine + ADP + H(+) [RHEA:13985]
